Pentose phosphate pathway in Phasianus colchicus

Class: Carbohydrate degradation. Proteins placed by automatic annotation (unreviewed entries).

Sub-pathway: D-glyceraldehyde 3-phosphate and beta-D-fructose 6-phosphate from D-ribose 5-phosphate and D-xylulose 5-phosphate (non-oxidative stage)
Step 2 of 3: transaldolase (EC 2.2.1.2). Genes: ENSPCLG00000014308.1 (A0A669Q961)
  D-sedoheptulose 7-phosphate + D-glyceraldehyde 3-phosphate = D-erythrose 4-phosphate + beta-D-fructose 6-phosphate [RHEA:17053]

Sub-pathway: D-ribulose 5-phosphate from D-glucose 6-phosphate (oxidative stage)
Step 2 of 3: 6-phosphogluconolactonase (EC 3.1.1.31). Genes: ENSPCLG00000017118.1 (A0A669QZS4)
  6-phospho-D-glucono-1,5-lactone + H2O = 6-phospho-D-gluconate + H(+) [RHEA:12556]
Step 2 of 3: 6-phosphogluconolactonase (EC 3.1.1.31); glucose-6-phosphate dehydrogenase (NADP(+)) (EC 1.1.1.49); glucose-6-phosphate dehydrogenase [NAD(P)(+)] (EC 1.1.1.363); glucose 1-dehydrogenase [NAD(P)(+)] (EC 1.1.1.47). Genes: H6PD (A0A669R1F3)
  6-phospho-D-glucono-1,5-lactone + H2O = 6-phospho-D-gluconate + H(+) [RHEA:12556]
  D-glucose 6-phosphate + NADP(+) = 6-phospho-D-glucono-1,5-lactone + NADPH + H(+) [RHEA:15841]
  D-glucose 6-phosphate + NAD(+) = 6-phospho-D-glucono-1,5-lactone + NADH + H(+) [RHEA:38215]
  2-deoxy-D-glucose 6-phosphate + NAD(+) = 2-deoxy-6-phospho-D-glucono-1,5-lactone + NADH + H(+) [RHEA:62064]
  D-galactose 6-phosphate + NADP(+) = 6-phospho-D-galactono-1,5-lactone + NADPH + H(+) [RHEA:62072]
  D-glucose 6-sulfate + NADP(+) = 6-sulfo-D-glucono-1,5-lactone + NADPH + H(+) [RHEA:62080]
  D-glucosamine 6-phosphate + NADP(+) = 2-amino-2-deoxy-6-phospho-D-glucono-1,5-lactone + NADPH + 2 H(+) [RHEA:62088]
  2-deoxy-D-glucose 6-phosphate + NADP(+) = 2-deoxy-6-phospho-D-glucono-1,5-lactone + NADPH + H(+) [RHEA:62068]
  D-galactose 6-phosphate + NAD(+) = 6-phospho-D-galactono-1,5-lactone + NADH + H(+) [RHEA:62076]
  D-glucose + NAD(+) = D-glucono-1,5-lactone + NADH + H(+) [RHEA:14293]
  D-glucose + NADP(+) = D-glucono-1,5-lactone + NADPH + H(+) [RHEA:14405]

Not placed at a step:
Other members. Genes: RPIA (A0A669PGA5)
